# External stimuli response > light > UV-A/blue light > zeitlupe-mediated photoperception > substrate adaptor of SCF E3 ubiquitin ligase complex (ADO)

Organism: Oryza alta
Source: MapMan bin assignment (PLAZA 5.0)

Genes assigned to this bin (6):
- GWHGAZTO089030
- GWHGAZTO012349
- GWHGAZTO016575
- GWHGAZTO068325
- GWHGAZTO064413
- GWHGAZTO073583

Identifier: 26.1.2.3.1
Parent bin: External stimuli response > light > UV-A/blue light > zeitlupe-mediated photoperception
